One subsystem of EMBL GEMs Oerskovia turbata NRRL B 8019, a genome-scale metabolic model of Oerskovia turbata NRRL B 8019: 103 reactions and 92 genes.
The model file names no subsystems; reactions are grouped by the subsystem or pathway that their identifiers have in BiGG, VMH, KEGG or MetaCyc, so a group may be only a fragment of its pathway.

1. 4-amino-4-deoxychorismate synthase, EC 2.6.1.85
   Chorismate + L-Glutamine => 4-amino-4-deoxychorismate + L-Glutamate  (cytosol)
   Genes: WP_030152598.1 and WP_084690064.1

2. 4-aminobenzoate synthase, EC 4.1.3.38
   4-amino-4-deoxychorismate => 4-Aminobenzoate + H+ + Pyruvate  (cytosol)

3. Dihydropteroate synthase, EC 2.5.1.15
   4-Aminobenzoate + 6-hydroxymethyl-dihydropterin pyrophosphate => Dihydropteroate + Diphosphate  (cytosol)
   Genes: WP_030151463.1 or WP_084689685.1

4. Dihydrofolate synthase, EC 6.3.2.17
   ATP + Dihydropteroate + L-Glutamate => ADP + 7,8-Dihydrofolate + H+ + Phosphate  (cytosol)
   Genes: WP_084689863.1

5. Dihydrofolate reductase, EC 1.5.1.3
   7,8-Dihydrofolate + H+ + NADPH <=> NADP+ + 5,6,7,8-Tetrahydrofolate  (cytosol)
   Genes: WP_036570310.1

6. 1-deoxy-D-xylulose 5-phosphate synthase, EC 2.2.1.7
   Glyceraldehyde 3-phosphate + H+ + Pyruvate => CO2 + 1-deoxy-D-xylulose 5-phosphate  (cytosol)
   Genes: WP_030152499.1

7. 1-deoxy-D-xylulose reductoisomerase, EC 1.1.1.267
   1-deoxy-D-xylulose 5-phosphate + H+ + NADPH => 2-C-methyl-D-erythritol 4-phosphate + NADP+  (cytosol)
   Genes: WP_030150596.1

8. 2-C-methyl-D-erythritol 4-phosphate cytidylyltransferase, EC 2.7.7.60
   2-C-methyl-D-erythritol 4-phosphate + CTP + H+ => 4-(cytidine 5'-diphospho)-2-C-methyl-D-erythritol + Diphosphate  (cytosol)
   Genes: WP_030144080.1

9. 4-(cytidine 5'-diphospho)-2-C-methyl-D-erythritol kinase, EC 2.7.1.148
   4-(cytidine 5'-diphospho)-2-C-methyl-D-erythritol + ATP => 2-phospho-4-(cytidine 5'-diphospho)-2-C-methyl-D-erythritol + ADP + H+  (cytosol)
   Genes: WP_030153371.1

10. 2-C-methyl-D-erythritol 2,4-cyclodiphosphate synthase, EC 4.6.1.12
   2-phospho-4-(cytidine 5'-diphospho)-2-C-methyl-D-erythritol => 2-C-methyl-D-erythritol 2,4-cyclodiphosphate + CMP  (cytosol)
   Genes: WP_030144081.1

11. 2C-methyl-D-erythritol 2,4 cyclodiphosphate dehydratase
   2-C-methyl-D-erythritol 2,4-cyclodiphosphate + NADH => 1-hydroxy-2-methyl-2-(E)-butenyl 4-diphosphate + H2O + NAD+  (cytosol)
   Genes: WP_036571084.1

12. 1-hydroxy-2-methyl-2-(E)-butenyl 4-diphosphate reductase (dmpp), EC 1.17.1.2
   H+ + 1-hydroxy-2-methyl-2-(E)-butenyl 4-diphosphate + NADH => Dimethylallyl diphosphate + H2O + NAD+  (cytosol)
   Genes: WP_030152111.1 or WP_030152444.1

13. Dimethylallyltranstransferase, EC 2.5.1.1
   Dimethylallyl diphosphate + Isopentenyl diphosphate => Geranyl diphosphate + Diphosphate  (cytosol)
   Genes: WP_030151999.1

14. Geranyltranstransferase, EC 2.5.1.10
   Geranyl diphosphate + Isopentenyl diphosphate => Farnesyl diphosphate + Diphosphate  (cytosol)
   Genes: WP_030150107.1 or WP_030151999.1

15. Octaprenyl pyrophosphate synthase, EC 2.5.1.90
   Farnesyl diphosphate + 5 Isopentenyl diphosphate => All-trans-Octaprenyl diphosphate + 5 Diphosphate  (cytosol)
   Genes: WP_030151999.1

16. 1,4-dihydroxy-2-naphthoate octaprenyltransferase
   1,4-Dihydroxy-2-naphthoate + All-trans-Octaprenyl diphosphate => 2-Demethylmenaquinone 8 + CO2 + H+ + Diphosphate  (cytosol)
   Genes: WP_030152027.1

17. Isopentenyl-diphosphate D-isomerase, EC 5.3.3.2
   Isopentenyl diphosphate <=> Dimethylallyl diphosphate  (cytosol)
   Genes: WP_030152585.1

18. 1-hydroxy-2-methyl-2-(E)-butenyl 4-diphosphate reductase (ipdp), EC 1.17.1.2
   H+ + 1-hydroxy-2-methyl-2-(E)-butenyl 4-diphosphate + NADH => H2O + Isopentenyl diphosphate + NAD+  (cytosol)
   Genes: WP_030152111.1 or WP_030152444.1

19. Thiazole phosphate synthesis
   ATP + L-Cysteine + 1-deoxy-D-xylulose 5-phosphate + L-Tyrosine => 4-Methyl-5-(2-phosphoethyl)-thiazole + L-Alanine + AMP + CO2 + H+ + H2O + Diphosphate + 4-Hydroxy-benzyl alcohol  (cytosol)
   Genes: WP_030151864.1 or WP_051703055.1 or WP_084690198.1

20. Thiamine-phosphate diphosphorylase, EC 2.5.1.3
   2-Methyl-4-amino-5-hydroxymethylpyrimidine diphosphate + 4-Methyl-5-(2-phosphoethyl)-thiazole + H+ => Diphosphate + Thiamin monophosphate  (cytosol)
   Genes: WP_030151862.1

21. Thiamine-phosphate kinase, EC 2.7.4.16
   ATP + Thiamin monophosphate => ADP + Thiamine diphosphate  (cytosol)
   Genes: WP_030150846.1

22. 2-oxoglutarate decarboxylase, EC 4.1.1.71
   2-Oxoglutarate + H+ + Thiamine diphosphate => CO2 + Succinate semialdehyde-thiamin diphosphate anion  (cytosol)
   Genes: WP_051703093.1

23. 2-succinyl-6-hydroxy-2,4-cyclohexadiene 1-carboxylate synthase
   Isochorismate + Succinate semialdehyde-thiamin diphosphate anion => 2-Succinyl-6-hydroxy-2,4-cyclohexadiene-1-carboxylate + Pyruvate + Thiamine diphosphate  (cytosol)
   Genes: WP_051703093.1

24. O-succinylbenzoate-CoA synthase, EC 4.2.1.113
   2-Succinyl-6-hydroxy-2,4-cyclohexadiene-1-carboxylate => H2O + O-Succinylbenzoate  (cytosol)
   Genes: WP_030152020.1

25. O-succinylbenzoate-CoA ligase, EC 6.2.1.26
   ATP + CoA + O-Succinylbenzoate => AMP + Diphosphate + O-Succinylbenzoyl-CoA  (cytosol)
   Genes: WP_036571989.1

26. Naphthoate synthase, EC 4.1.3.36
   O-Succinylbenzoyl-CoA => CoA + 1,4-Dihydroxy-2-naphthoate  (cytosol)
   Genes: WP_030152022.1

27. Thiamin pyrophosphatase, EC 3.6.1.15
   H2O + Thiamine diphosphate => H+ + Phosphate + Thiamin monophosphate  (cytosol)
   Genes: WP_084690370.1

28. Alanine transaminase
   L-Alanine + Pyridoxal 5'-phosphate => Pyridoxamine 5'-phosphate + Pyruvate  (cytosol)

29. Hypothetical enyme, EC 3.1.3.74
   H2O + Pyridoxamine 5'-phosphate => Phosphate + Pyridoxamine  (cytosol)
   Genes: WP_030151063.1

30. Pyridoxamine kinase, EC 2.7.1.35
   ATP + Pyridoxamine => ADP + H+ + Pyridoxamine 5'-phosphate  (cytosol)

31. Pyridoxamine 5'-phosphate oxidase, EC 1.4.3.5
   H2O + O2 + Pyridoxamine 5'-phosphate => Hydrogen peroxide + Ammonium + Pyridoxal 5'-phosphate  (cytosol)
   Genes: WP_030151900.1

32. Glutamyl-tRNA synthetase, EC 6.1.1.24
   ATP + L-Glutamate + TRNA (Glu) => AMP + L-Glutamyl-tRNA(Glu) + Diphosphate  (cytosol)

33. Glutamyl-tRNA reductase, EC 1.2.1.70
   L-Glutamyl-tRNA(Glu) + H+ + NADPH => L-Glutamate 1-semialdehyde + NADP+ + TRNA (Glu)  (cytosol)
   Genes: WP_030150330.1

34. Glutamate-1-semialdehyde aminotransferase, EC 5.4.3.8
   L-Glutamate 1-semialdehyde <=> 5-Amino-4-oxopentanoate  (cytosol)
   Genes: WP_030150336.1

35. Porphobilinogen synthase, EC 4.2.1.24
   2 5-Amino-4-oxopentanoate => H+ + 2 H2O + Porphobilinogen  (cytosol)
   Genes: WP_030150335.1

36. Hydroxymethylbilane synthase, EC 4.3.1.8
   H2O + 4 Porphobilinogen => Hydroxymethylbilane + 4 Ammonium  (cytosol)
   Genes: WP_084689786.1

37. Uroporphyrinogen-III synthase, EC 4.2.1.75
   Hydroxymethylbilane => H2O + Uroporphyrinogen III  (cytosol)
   Genes: WP_051702693.1

38. Uroporphyrinogen methyltransferase, EC 2.1.1.107
   2 S-Adenosyl-L-methionine + Uroporphyrinogen III => 2 S-Adenosyl-L-homocysteine + Dihydrosirohydrochlorin + H+  (cytosol)
   Genes: WP_051702788.1

39. Sirohydrochlorin dehydrogenase (NAD), EC 1.3.1.76
   Dihydrosirohydrochlorin + NAD+ => H+ + NADH + Sirohydrochlorin  (cytosol)
   Genes: WP_051702788.1

40. Sirohydrochlorin ferrochelatase, EC 4.99.1.4
   Fe2+ + Sirohydrochlorin => 3 H+ + Siroheme  (cytosol)
   Genes: WP_051702788.1

41. SHCHD3
   Dihydrosirohydrochlorin + NAD+ => H+ + NADH + Sirohydrochlorin 2  (cytosol)
   Genes: WP_051702788.1

42. Uroporphyrinogen decarboxylase (uroporphyrinogen III), EC 4.1.1.37
   4 H+ + Uroporphyrinogen III => 4 CO2 + Coproporphyrinogen III  (cytosol)
   Genes: WP_030150331.1

43. Coproporphyrinogen oxidase (O2 required), EC 1.3.3.3
   Coproporphyrinogen III + 2 H+ + O2 => 2 CO2 + 2 H2O + Protoporphyrinogen IX  (cytosol)
   Genes: WP_036571809.1

44. Protoporphyrinogen oxidase (aerobic), EC 1.3.3.4
   1.5 O2 + Protoporphyrinogen IX => 3 H2O + Protoporphyrin  (cytosol)
   Genes: WP_030150332.1 or WP_084689738.1

45. Ferrochelatase, EC 4.99.1.1
   Fe2+ + Protoporphyrin => 2 H+ + Protoheme  (cytosol)
   Genes: WP_036570572.1

46. O-Phospho-4-hydroxy-L-threonine:2-oxoglutarate aminotransferase, EC 2.6.1.52
   L-Glutamate + 2-Oxo-3-hydroxy-4-phosphobutanoate <=> 2-Oxoglutarate + O-Phospho-4-hydroxy-L-threonine  (cytosol)
   Genes: WP_051702582.1

47. 4-Hydroxy-L-threonine synthase, EC 4.2.3.1
   H2O + O-Phospho-4-hydroxy-L-threonine => 4-Hydroxy-L-threonine + Phosphate  (cytosol)
   Genes: WP_030149969.1

48. 4-Hydroxy-L-threonine kinase, EC 2.7.1
   4-Hydroxy-L-threonine + ATP => ADP + H+ + O-Phospho-4-hydroxy-L-threonine  (cytosol)

49. Aspartate 1-decarboxylase, EC 4.1.1.15
   L-Aspartate + H+ => Beta-Alanine + CO2  (cytosol)
   Genes: WP_084689687.1

50. Pantothenate synthase, EC 6.3.2.1
   Beta-Alanine + ATP + (R)-Pantoate => AMP + H+ + (R)-Pantothenate + Diphosphate  (cytosol)
   Genes: WP_051703179.1 or WP_084689653.1

51. Pantothenate kinase, EC 2.7.1.33
   ATP + (R)-Pantothenate => D-4'-Phosphopantothenate + ADP + H+  (cytosol)
   Genes: WP_084690208.1

52. Phosphopantothenate-cysteine ligase, EC 6.3.2.5
   D-4'-Phosphopantothenate + CTP + L-Cysteine => N-((R)-4-Phosphopantothenoyl)-L-cysteine + CMP + H+ + Diphosphate  (cytosol)
   Genes: WP_030151366.1

53. Phosphopantothenoylcysteine decarboxylase, EC 4.1.1.36
   N-((R)-4-Phosphopantothenoyl)-L-cysteine + H+ => CO2 + Pantetheine 4'-phosphate  (cytosol)
   Genes: WP_030151366.1

54. Pantetheine-phosphate adenylyltransferase, EC 2.7.7.3
   ATP + H+ + Pantetheine 4'-phosphate => Dephospho-CoA + Diphosphate  (cytosol)
   Genes: WP_051702851.1

55. Dephospho-CoA kinase, EC 2.7.1.24
   ATP + Dephospho-CoA => ADP + CoA + H+  (cytosol)
   Genes: WP_030152448.1

56. L-aspartate oxidase
   L-Aspartate + Ubiquinone-8 => H+ + Iminoaspartate + Ubiquinol-8  (cytosol)
   Genes: WP_084689654.1

57. Quinolinate synthase, EC 2.5.1.72
   Dihydroxyacetone phosphate + Iminoaspartate => 2 H2O + Phosphate + Quinolinate  (cytosol)
   Genes: WP_030153048.1

58. Nicotinate-nucleotide diphosphorylase (carboxylating), EC 2.4.2.19
   2 H+ + 5-Phospho-alpha-D-ribose 1-diphosphate + Quinolinate => CO2 + Nicotinate D-ribonucleotide + Diphosphate  (cytosol)
   Genes: WP_084689688.1

59. L-aspartate oxidase
   L-Aspartate + Menaquinone 8 => H+ + Iminoaspartate + Menaquinol 8  (cytosol)
   Genes: WP_084689654.1

60. L-aspartate oxidase, EC 1.5.99
   L-Aspartate + Fumarate => H+ + Iminoaspartate + Succinate  (cytosol)
   Genes: WP_084689654.1

61. L-aspartate oxidase, EC 1.4.3.16
   L-Aspartate + O2 => H+ + Hydrogen peroxide + Iminoaspartate  (cytosol)
   Genes: WP_084689654.1

62. Biotin synthase, EC 2.8.1.6
   Dethiobiotin + 2 Sulfur <=> Biotin + Hydrogen sulfide  (cytosol)
   Genes: WP_084690106.1

63. 3,4-Dihydroxy-2-butanone-4-phosphate synthase, EC 4.1.99.12
   D-Ribulose 5-phosphate => 3,4-dihydroxy-2-butanone 4-phosphate + Formate + H+  (cytosol)

64. Riboflavin synthase, EC 2.5.1.78
   4-(1-D-Ribitylamino)-5-aminouracil + 3,4-dihydroxy-2-butanone 4-phosphate => 6,7-Dimethyl-8-(1-D-ribityl)lumazine + 2 H2O + Phosphate  (cytosol)
   Genes: WP_030151356.1 and WP_051702949.1

65. Riboflavin synthase, EC 2.5.1.9
   2 6,7-Dimethyl-8-(1-D-ribityl)lumazine => 4-(1-D-Ribitylamino)-5-aminouracil + Riboflavin  (cytosol)
   Genes: WP_030151356.1 and WP_051702949.1

66. Riboflavin kinase, EC 2.7.1.26
   ATP + Riboflavin => ADP + FMN + H+  (cytosol)
   Genes: WP_084689844.1 or WP_084690293.1

67. FMN adenylyltransferase, EC 2.7.7.2
   ATP + FMN + H+ => FAD + Diphosphate  (cytosol)
   Genes: WP_084689844.1

68. FMN reductase, EC 1.5.1.42
   FMN + H+ + NADH => Reduced FMN + NAD+  (cytosol)
   Genes: WP_030152835.1

69. FMN reductase, EC 1.5.1.39
   FMN + H+ + NADPH => Reduced FMN + NADP+  (cytosol)
   Genes: WP_030152835.1

70. Erythrose 4-phosphate dehydrogenase, EC 1.2.1.72
   D-Erythrose 4-phosphate + H2O + NAD+ <=> 4-Phospho-D-erythronate + 2 H+ + NADH  (cytosol)

71. Erythronate 4-phosphate (4per) dehydrogenase, EC 1.1.1.290
   4-Phospho-D-erythronate + NAD+ <=> H+ + NADH + 2-Oxo-3-hydroxy-4-phosphobutanoate  (cytosol)
   Genes: WP_030152965.1

72. Glutathione oxidoreductase, EC 1.8.1.7
   Oxidized glutathione + H+ + NADPH <=> 2 Reduced glutathione + NADP+  (cytosol)

73. GTP cyclohydrolase I, EC 3.5.4.16
   GTP + H2O => 2-Amino-4-hydroxy-6-(erythro-1,2,3-trihydroxypropyl)dihydropteridine triphosphate + Formate + H+  (cytosol)
   Genes: WP_030144053.1

74. Dihydroneopterin triphosphate pyrophosphatase, EC 3.6.1.67
   2-Amino-4-hydroxy-6-(erythro-1,2,3-trihydroxypropyl)dihydropteridine triphosphate + H2O => Dihydroneopterin monophosphate + H+ + Diphosphate  (cytosol)
   Genes: WP_030151743.1 or WP_030152445.1 or WP_030152565.1 or WP_084689755.1 or WP_084690370.1

75. Dihydroneopterin monophosphate dephosphorylase, EC 3.6.1.-
   Dihydroneopterin monophosphate + H2O => Dihydroneopterin + Phosphate  (cytosol)
   Genes: WP_030151282.1 or WP_030151743.1 or WP_084690370.1

76. Dihydroneopterin aldolase reversible, EC 4.1.2.25
   Dihydroneopterin <=> 6-hydroxymethyl dihydropterin + Glycolaldehyde  (cytosol)

77. 6-hydroxymethyl-dihydropterin pyrophosphokinase, EC 2.7.6.3
   6-hydroxymethyl dihydropterin + ATP => 6-hydroxymethyl-dihydropterin pyrophosphate + AMP + H+  (cytosol)
   Genes: WP_084689686.1

78. GTP cyclohydrolase II (25drapp), EC 3.5.4.25
   GTP + 3 H2O => 2,5-Diamino-6-(ribosylamino)-4-(3H)-pyrimidinone 5'-phosphate + Formate + 2 H+ + Diphosphate  (cytosol)

79. Diaminohydroxyphosphoribosylaminopryrimidine deaminase (25drapp), EC 3.5.4.26
   2,5-Diamino-6-(ribosylamino)-4-(3H)-pyrimidinone 5'-phosphate + H+ + H2O => 5-Amino-6-(5'-phosphoribosylamino)uracil + Ammonium  (cytosol)
   Genes: WP_030151298.1 or WP_084690074.1

80. 5-amino-6-(5-phosphoribosylamino)uracil reductase, EC 1.1.1.193
   5-Amino-6-(5'-phosphoribosylamino)uracil + H+ + NADPH => 5-Amino-6-(5'-phosphoribitylamino)uracil + NADP+  (cytosol)
   Genes: WP_030151298.1 or WP_084690408.1

81. Pyrimidine phosphatase, EC 3.1.3.-
   5-Amino-6-(5'-phosphoribitylamino)uracil + H2O => 4-(1-D-Ribitylamino)-5-aminouracil + Phosphate  (cytosol)

82. GTP diphosphokinase, EC 2.7.6.5
   ATP + GTP => AMP + Guanosine 3'-diphosphate 5'-triphosphate + H+  (cytosol)
   Genes: WP_030151411.1 or WP_084690142.1

83. Guanosine 3'-diphosphate 5'-triphosphate 3'-diphosphatase, EC 3.1.7.2
   Guanosine 3'-diphosphate 5'-triphosphate + H2O => GTP + Diphosphate  (cytosol)
   Genes: WP_051702631.1

84. Guanosine-5'-triphosphate,3'-diphosphate diphosphatase, EC 3.6.1.40
   Guanosine 3'-diphosphate 5'-triphosphate + H2O => H+ + Phosphate + Guanosine 3',5'-bis(diphosphate)  (cytosol)
   Genes: WP_030150156.1

85. Guanosine-3',5'-bis(diphosphate) 3'-diphosphatase, EC 3.1.7.2
   H2O + Guanosine 3',5'-bis(diphosphate) => GDP + Diphosphate  (cytosol)
   Genes: WP_051702631.1

86. Hydroxymethylpyrimidine kinase (ATP), EC 2.7.1.49
   4-Amino-5-hydroxymethyl-2-methylpyrimidine + ATP => 4-Amino-2-methyl-5-phosphomethylpyrimidine + ADP + H+  (cytosol)
   Genes: WP_030152852.1 or WP_084689830.1

87. Phosphomethylpyrimidine kinase, EC 2.7.4.7
   4-Amino-2-methyl-5-phosphomethylpyrimidine + ATP => 2-Methyl-4-amino-5-hydroxymethylpyrimidine diphosphate + ADP  (cytosol)
   Genes: WP_030152852.1 or WP_084689830.1

88. 2-Methyl-4-amino-5-hydroxymethylpyrimidine diphosphatase
   2-Methyl-4-amino-5-hydroxymethylpyrimidine diphosphate + H2O => 4-Amino-2-methyl-5-phosphomethylpyrimidine + H+ + Phosphate  (cytosol)
   Genes: WP_084690370.1

89. Isochorismate synthase, EC 5.4.4.2
   Chorismate <=> Isochorismate  (cytosol)
   Genes: WP_051702545.1 or WP_051703077.1

90. Isochorismatase, EC 3.3.2.1
   H2O + Isochorismate => 2,3-Dihydro-2,3-dihydroxybenzoate + Pyruvate  (cytosol)
   Genes: WP_030144108.1

91. 2,3-dihydro-2,3-dihydroxybenzoate dehydrogenase, EC 1.3.1.28
   2,3-Dihydro-2,3-dihydroxybenzoate + NAD+ <=> 2,3-Dihydroxybenzoate + H+ + NADH  (cytosol)
   Genes: WP_030144109.1

92. 2,3-dihydroxybenzoate adenylate synthase, EC 2.7.7.58
   2,3-Dihydroxybenzoate + ATP + H+ => (2,3-Dihydroxybenzoyl)adenylate + Diphosphate  (cytosol)
   Genes: WP_084689690.1

93. Enterochelin synthase
   3 (2,3-Dihydroxybenzoyl)adenylate + 3 L-seryl-AMP => 6 AMP + Enterochelin + 9 H+  (cytosol)
   Genes: WP_051702905.1

94. 3-methyl-2-oxobutanoate hydroxymethyltransferase, EC 2.1.2.11
   3-Methyl-2-oxobutanoate + H2O + 5,10-Methylenetetrahydrofolate => 2-Dehydropantoate + 5,6,7,8-Tetrahydrofolate  (cytosol)
   Genes: WP_030153202.1

95. 2-dehydropantoate 2-reductase, EC 1.1.1.169
   2-Dehydropantoate + H+ + NADPH => NADP+ + (R)-Pantoate  (cytosol)
   Genes: WP_030152178.1

96. NAD diphosphatase, EC 3.6.1.9
   H2O + NAD+ => AMP + 2 H+ + NMN  (cytosol)
   Genes: WP_036571313.1 or WP_084689700.1

97. NMN nucleosidase, EC 3.2.2.14
   H2O + NMN => H+ + Nicotinamide + Alpha-D-Ribose 5-phosphate  (cytosol)

98. Nicotinamidase, EC 3.5.1.19
   H2O + Nicotinamide => Nicotinate + Ammonium  (cytosol)
   Genes: WP_030144212.1

99. Nicotinic acid mononucleotide pyrophosphorylase, EC 6.3.4.21
   ATP + H2O + Nicotinate + 5-Phospho-alpha-D-ribose 1-diphosphate => ADP + Nicotinate D-ribonucleotide + Phosphate + Diphosphate  (cytosol)
   Genes: WP_036571798.1

100. NAD kinase, EC 2.7.1.23
   ATP + NAD+ => ADP + H+ + NADP+  (cytosol)
   Genes: WP_051703127.1

101. NAD synthase (nh3), EC 6.3.1.5
   ATP + Deamino-NAD+ + Ammonium => AMP + H+ + NAD+ + Diphosphate  (cytosol)
   Genes: WP_030153203.1

102. Ribosylnicotinamide kinase, EC 2.7.1.22
   ATP + N Ribosylnicotinamide C11H15N2O5 => ADP + H+ + NMN  (cytosol)
   Genes: WP_030150950.1

103. (L-seryl)adenylate synthase
   ATP + H+ + L-Serine <=> Diphosphate + L-seryl-AMP  (cytosol)
   Genes: WP_051702547.1

Subsystem: Cofactor and Prosthetic Group Biosynthesis